Pyridoxal phosphate biosynthesis in Candidatus Jettenia caeni

Genome GCA_030583625.1 (Planctomycetota); 4 of 8 orthologous groups present.

- PdxB, 4-phosphoerythronate dehydrogenase (COG1052; EC 1.1.1.290): QY317_01375 (WKZ15959.1, 308 aa), QY317_02475 (WKZ16173.1, 328 aa)
  4-phospho-D-erythronate + NAD(+) = (R)-3-hydroxy-2-oxo-4-phosphooxybutanoate + NADH + H(+)
- dxs, Deoxyxylulose-5-phosphate synthase (COG1154; EC 2.2.1.7): QY317_16050 (WKZ15409.1, 643 aa)
  D-glyceraldehyde 3-phosphate + pyruvate + H(+) = 1-deoxy-D-xylulose 5-phosphate + CO2
- pdxA, 4-hydroxy-L-threonine phosphate dehydrogenase PdxA (COG1995; EC 1.1.1.262): QY317_14750 (WKZ15151.1, 339 aa)
  4-(phosphooxy)-L-threonine + NAD(+) = 3-amino-2-oxopropyl phosphate + CO2 + NADH
- pdxJ, Pyridoxine 5'-phosphate synthase PdxJ (COG0854; EC 2.6.99.2): QY317_10985 (WKZ14428.1, 251 aa)
  3-amino-2-oxopropyl phosphate + 1-deoxy-D-xylulose 5-phosphate = pyridoxine 5'-phosphate + phosphate + 2 H2O + H(+)
Not found in this genome: pdxK (COG2240), pdxH (COG0259), SNZ1 (COG0214), SNZ2 (COG0311)
